Lipids in Catenuloplanes japonicus NRRL B 16061
Subsystem of EMBL GEMs Catenuloplanes japonicus NRRL B 16061, a genome-scale metabolic model of Catenuloplanes japonicus NRRL B 16061. It holds 4 reactions and 2 genes.
The model file names no subsystems; reactions are grouped by the subsystem or pathway that their identifiers have in BiGG, VMH, KEGG or MetaCyc, so a group may be only a fragment of its pathway.

- Acetyl-CoA + Decanoyl CoA ⇌ 3-Oxododecanoyl-CoA + Coenzyme A in the cytosol. Acetyl CoA C acyltransferase  decanoyl CoA (EC 2.3.1.16), no gene assigned.
- Acetyl-CoA + Dodecanoyl CoA n C120CoA ⇌ 3-Oxotetradecanoyl-CoA + Coenzyme A in the cytosol. Acetyl CoA C acyltransferase  dodecanoyl CoA, no gene assigned.
- Nicotinamide adenine dinucleotide + Decanoyl CoA ⇌ Trans-Dec-2-enoyl-CoA + H+ + Nicotinamide adenine dinucleotide - reduced in the cytosol. Acyl CoA dehydrogenase  decanoyl CoA (EC 1.1.1, 1.3.99.3), encoded by WP_033339531.1 or WP_033342556.1.
- Nicotinamide adenine dinucleotide + Dodecanoyl CoA n C120CoA ⇌ H+ + Nicotinamide adenine dinucleotide - reduced + Trans Dodec 2 enoyl CoA in the cytosol. Acyl CoA dehydrogenase  dodecanoyl CoA, encoded by WP_033339531.1 or WP_033342556.1.